MapMan bin: RNA processing > pre-mRNA splicing > spliceosome-associated non-snRNP MOS4-associated complex (MAC) > associated components > component CRN/MAC10
Species: Capsicum annuum
Database: MapMan bin assignment (PLAZA 5.0)
Identifier: 16.2.5.2.6
Parent bin: RNA processing > pre-mRNA splicing > spliceosome-associated non-snRNP MOS4-associated complex (MAC) > associated components

Genes assigned to this bin (2):
- CAN.G1057.10
- CAN.G2065.4
